A KEGG organism pathway
Organism: Sanguibacter sp. HDW7 (Prokaryotes > Bacteria > Actinomycetota > Sanguibacter)
Derived from the reference map by orthology, which does not show that the pathway is active here.

## Reaction sequence 1 (genes listed for only part of it)
Step 1: Pyruvate => (R)-2-Methylmalate. Reaction R07399. No gene is listed for this step.
Step 2: (R)-2-Methylmalate <=> 2-Methylmaleate. (R)-2-Methylmalate <=> 2-Methylmaleate + H2O (R03896, EC 4.2.1.35). Catalysed by 3-isopropylmalate/(R)-2-methylmalate dehydratase large subunit: leuC (G7063_09940); 3-isopropylmalate/(R)-2-methylmalate dehydratase small subunit: leuD (G7063_09935).
Step 3: 2-Methylmaleate <=> D-erythro-3-Methylmalate. 2-Methylmaleate + H2O <=> D-erythro-3-Methylmalate (R03898, EC 4.2.1.35). Catalysed by 3-isopropylmalate/(R)-2-methylmalate dehydratase large subunit: leuC; 3-isopropylmalate/(R)-2-methylmalate dehydratase small subunit: leuD.
Step 4: D-erythro-3-Methylmalate <=> 2-Oxobutanoate. 2-Oxobutanoate + CO2 + NADH + H+ <=> D-erythro-3-Methylmalate + NAD+ (R00994, EC 1.1.1.85). Catalysed by 3-isopropylmalate dehydrogenase: G7063_10120.

## Further reactions
  Pyruvate => (S)-2-Acetolactate. (S)-2-Acetolactate + CO2 <=> 2 Pyruvate (R00226, EC 2.2.1.6). Catalysed by acetolactate synthase I/II/III large subunit: G7063_10140; acetolactate synthase I/III small subunit: ilvN (G7063_10135).
  Itaconate <=> Itaconyl-CoA. ATP + Itaconate + CoA <=> ADP + Orthophosphate + Itaconyl-CoA (R02404, EC 6.2.1.5). Catalysed by succinyl-CoA synthetase alpha subunit: sucD (G7063_03615); succinyl-CoA synthetase beta subunit: sucC (G7063_03610).

The pathway described above: C5-Branched dibasic acid metabolism - Sanguibacter sp. HDW7
KEGG pathway sanw00660
Class: Metabolism > Carbohydrate metabolism
